Gut microbiome atlas model msp_0778: Butanoate metabolism
Organism: unclassified Faecalibacterium (metagenomic species pangenome msp_0778)
5 reactions.
The model file names no subsystems; reactions are grouped by the subsystem or pathway that their identifiers have in BiGG, VMH, KEGG or MetaCyc, so a group may be only a fragment of its pathway.

- NAD + CoA + Butanal => NADH + H+ + Butyryl-CoA in the cytosol. butyraldehyde:NAD+ oxidoreductase (CoA-acetylating) (EC 1.2.1.10, 1.2.1.57), no gene assigned.
- NADH + H+ + 4-Oxobutanoate => NAD + 4-Hydroxybutanoate in the cytosol. 4-Hydroxybutanoate:NAD+ oxidoreductase (EC 1.1.1.61), no gene assigned.
- Acetyl-CoA + 4-Hydroxybutanoate <=> Acetate + 4-Hydroxybutyryl-CoA in the cytosol. acetyl-CoA: 4-hydroxybutanoate CoA transferase (EC 2.8.3.-), no gene assigned.
- 4-Hydroxybutyryl-CoA <=> H2O + 3-Butenoyl-CoA in the cytosol. 4-hydroxybutyryl-CoA dehydratase (EC 4.2.1.120), no gene assigned.
- 3-Butenoyl-CoA <=> Crotonyl-CoA in the cytosol. Vinylacetyl-CoA delta3-delta2-isomerase (EC 5.3.3.3), no gene assigned.